One subsystem of EMBL GEMs Brevibacterium sandarakinum DSM 22082, a genome-scale metabolic model of Brevibacterium sandarakinum DSM 22082: 70 reactions and 69 genes.
The model file names no subsystems; reactions are grouped by the subsystem or pathway that their identifiers have in BiGG, VMH, KEGG or MetaCyc, so a group may be only a fragment of its pathway.

1. 2 Phosphoglycolate transport inout via proton symport
   H+ [extracellular space] + 2-Phosphoglycolate [extracellular space] <-> 2-Phosphoglycolate [cytosol] + H+ [cytosol]

2. L arabinitol transport via passive diffusion
   L Arabinitol [extracellular space] <-> L Arabinitol [cytosol]

3. Acetoin transport via ABC system
   ATP [cytosol] + H2O [cytosol] + R Acetoin [extracellular space] -> ADP [cytosol] + H+ [cytosol] + Phosphate [cytosol] + R Acetoin [cytosol]

4. ACYSBMNt
   Acetyl-cystine-bimane [cytosol] <-> Acetyl-cystine-bimane [extracellular space]

5. L-arabinose transport via proton symport
   L-Arabinose [extracellular space] + H+ [extracellular space] <-> L-Arabinose [cytosol] + H+ [cytosol]
   Genes: WP_092106416.1

6. L aspartate reversible transport via proton symport
   L-Aspartate [extracellular space] + H+ [extracellular space] <-> L-Aspartate [cytosol] + H+ [cytosol]
   Genes: WP_092108154.1

7. Beta Alanine transport in via proton symport
   Beta-Alanine [extracellular space] + H+ [extracellular space] -> Beta-Alanine [cytosol] + H+ [cytosol]
   Genes: WP_092106104.1

8. BMNt
   Bimane [cytosol] <-> Bimane [extracellular space]

9. Cadmium transport out via ABC system, EC 3.6.3.46
   ATP [cytosol] + Cadmium [cytosol] + H2O [cytosol] -> ADP [cytosol] + H+ [cytosol] + Phosphate [cytosol] + Cadmium [extracellular space]
   Genes: WP_092106878.1

10. Cadminum transport out via antiport
   Cadmium [cytosol] + H+ [extracellular space] + Potassium [extracellular space] -> H+ [cytosol] + Potassium [cytosol] + Cadmium [extracellular space]
   Genes: WP_092105682.1

11. Cobalt (Co+2) transport via diffusion (extracellular to cytoplasm)
   Co2+ [cytosol] <-> Co2+ [extracellular space]
   Genes: WP_092106515.1

12. Cytidine transport in via proton symport
   Cytidine [extracellular space] + H+ [extracellular space] -> Cytidine [cytosol] + H+ [cytosol]

13. Diacetyl transport out via proton antiport
   H+ [extracellular space] + Diacetyl [cytosol] -> H+ [cytosol] + Diacetyl [extracellular space]

14. D-alanine transport via proton symport
   D-Alanine [extracellular space] + H+ [extracellular space] <-> D-Alanine [cytosol] + H+ [cytosol]
   Genes: WP_092104367.1 or WP_092104988.1 or WP_092105813.1

15. Dipeptide transport via ABC system  cgly
   ATP [cytosol] + H2O [cytosol] + Cys-Gly [extracellular space] -> ADP [cytosol] + Cys-Gly [cytosol] + H+ [cytosol] + Phosphate [cytosol]
   Genes: WP_092101890.1 and WP_092102862.1 and WP_092106042.1 and WP_092109271.1

16. D-serine transport via proton symport
   H+ [extracellular space] + D-Serine [extracellular space] <-> H+ [cytosol] + D-Serine [cytosol]
   Genes: WP_092104988.1

17. Iron (II) transport via ABC system
   ATP [cytosol] + H2O [cytosol] + Fe2+ [extracellular space] -> ADP [cytosol] + Fe2+ [cytosol] + H+ [cytosol] + Phosphate [cytosol]
   Genes: WP_092108586.1

18. D-fructose transport via PEP:Pyr PTS
   Phosphoenolpyruvate [cytosol] + D-Fructose [extracellular space] -> D-Fructose 1-phosphate [cytosol] + Pyruvate [cytosol]
   Genes: WP_092106955.1

19. D-fructose transport in via proton symport (periplasm)
   D-Fructose [periplasm] + H+ [periplasm] -> D-Fructose [cytosol] + H+ [cytosol]
   Genes: WP_092109564.1

20. Fumarate reversible transport via symport
   Fumarate [extracellular space] + H+ [extracellular space] <-> Fumarate [cytosol] + H+ [cytosol]
   Genes: WP_092104168.1

21. D galactose transport in via proton symport
   D-Galactose [extracellular space] + H+ [extracellular space] -> D-Galactose [cytosol] + H+ [cytosol]
   Genes: WP_092104258.1 or WP_092106416.1 or WP_092107860.1

22. D-galacturonate transport via proton symport, reversible
   D-Galacturonate [extracellular space] + H+ [extracellular space] <-> D-Galacturonate [cytosol] + H+ [cytosol]
   Genes: WP_092108353.1

23. D gluconate transport via proton symport
   H+ [extracellular space] + D Gluconate [extracellular space] -> H+ [cytosol] + D Gluconate [cytosol]
   Genes: WP_092106820.1

24. D-gluconate transport via proton symport, reversible
   D-Gluconate [extracellular space] + H+ [extracellular space] <-> D-Gluconate [cytosol] + H+ [cytosol]
   Genes: WP_092104561.1 or WP_092106820.1

25. D-glucuronate transport via proton symport, reversible
   D-Glucuronate [extracellular space] + H+ [extracellular space] <-> D-Glucuronate [cytosol] + H+ [cytosol]
   Genes: WP_092108353.1

26. L-glutamine transport via ABC system, EC 3.6.3.21
   ATP [cytosol] + H2O [cytosol] + L-Glutamine [extracellular space] -> ADP [cytosol] + L-Glutamine [cytosol] + H+ [cytosol] + Phosphate [cytosol]
   Genes: WP_092103736.1 and WP_092103739.1 and WP_092107198.1

27. L-glutamate transport via ABC system, EC 3.6.3.21
   ATP [cytosol] + H2O [cytosol] + L-Glutamate [extracellular space] -> ADP [cytosol] + L-Glutamate [cytosol] + H+ [cytosol] + Phosphate [cytosol]
   Genes: WP_092103739.1 and WP_092108804.1

28. L glutamate transport via proton symport  reversible
   L-Glutamate [extracellular space] + H+ [extracellular space] <-> L-Glutamate [cytosol] + H+ [cytosol]
   Genes: WP_092103508.1 or WP_092104258.1 or WP_092108154.1

29. Na+/glutamate symport
   L-Glutamate [extracellular space] + Sodium [extracellular space] -> L-Glutamate [cytosol] + Sodium [cytosol]
   Genes: WP_092103508.1

30. Glycine betaine transport via ABC system
   ATP [cytosol] + H2O [cytosol] + Glycine betaine [extracellular space] -> ADP [cytosol] + Glycine betaine [cytosol] + H+ [cytosol] + Phosphate [cytosol]
   Genes: WP_092105660.1 and WP_092105662.1 and WP_092105664.1

31. Glycine betaine transport via proton symport, reversible
   Glycine betaine [extracellular space] + H+ [extracellular space] <-> Glycine betaine [cytosol] + H+ [cytosol]
   Genes: WP_092105809.1 or WP_092108839.1 or WP_092108957.1

32. Glycerol transport via uniport (facilitated diffusion)
   Glycerol [extracellular space] -> Glycerol [cytosol]
   Genes: WP_092103209.1

33. Hexadecanoate transport via proton symport
   H+ [periplasm] + Hexadecanoate (n-C16:0) [periplasm] -> H+ [cytosol] + Hexadecanoate (n-C16:0) [cytosol]
   Genes: WP_092104284.1

34. Hexanesulfonate transport via ABC system
   ATP [cytosol] + H2O [cytosol] + Hexanesulfonate [extracellular space] -> ADP [cytosol] + H+ [cytosol] + Phosphate [cytosol] + Hexanesulfonate [cytosol]

35. Mercury transport
   Hg2+ [extracellular space] <-> Hg2+ [cytosol]
   Genes: WP_092104351.1

36. L histidine reversible transport via proton symport
   H+ [extracellular space] + L-Histidine [extracellular space] <-> H+ [cytosol] + L-Histidine [cytosol]
   Genes: WP_092104443.1 or WP_092106058.1

37. Ydroxyphenylacetate transport in via proton symporter
   H+ [extracellular space] + 4-Hydroxyphenylacetate [extracellular space] <-> H+ [cytosol] + 4-Hydroxyphenylacetate [cytosol]
   Genes: WP_092105365.1

38. Inositol transport in via proton symport
   H+ [extracellular space] + Myo-Inositol [extracellular space] <-> H+ [cytosol] + Myo-Inositol [cytosol]
   Genes: WP_092102391.1

39. Potassium transport via uniport (facilitated diffusion)
   Potassium [extracellular space] -> Potassium [cytosol]
   Genes: WP_092105129.1

40. L LACt3
   L-Lactate [cytosol] + H+ [extracellular space] -> H+ [cytosol] + L-Lactate [extracellular space]
   Genes: WP_092103730.1

41. L lysine transport out via proton antiport reversible
   L-Lysine [cytosol] + H+ [extracellular space] -> H+ [cytosol] + L-Lysine [extracellular space]
   Genes: WP_092105001.1

42. D malate transport in via proton symport
   H+ [extracellular space] + D-Malate [extracellular space] -> H+ [cytosol] + D-Malate [cytosol]

43. Malate HNa lactate antiporter
   L-Lactate [cytosol] + Sodium [cytosol] + 2 H+ [extracellular space] + L-Malate [extracellular space] -> 2 H+ [cytosol] + L-Malate [cytosol] + L-Lactate [extracellular space] + Sodium [extracellular space]
   Genes: WP_092104567.1

44. L malate reversible transport via proton symport
   H+ [extracellular space] + L-Malate [extracellular space] <-> H+ [cytosol] + L-Malate [cytosol]
   Genes: WP_092104168.1

45. Namalate symporter
   L-Malate [extracellular space] + Sodium [extracellular space] -> L-Malate [cytosol] + Sodium [cytosol]
   Genes: WP_092104143.1

46. L-methionine transport via ABC system
   ATP [cytosol] + H2O [cytosol] + L-Methionine [extracellular space] -> ADP [cytosol] + H+ [cytosol] + L-Methionine [cytosol] + Phosphate [cytosol]
   Genes: WP_092106625.1 and WP_092106627.1 and WP_092106629.1

47. Magnesium transport in/out via permease (no H+)
   Magnesium [extracellular space] -> Magnesium [cytosol]
   Genes: WP_092101840.1 or WP_092106515.1

48. Manganese transport in via proton symport
   H+ [extracellular space] + Mn2+ [extracellular space] -> H+ [cytosol] + Mn2+ [cytosol]
   Genes: WP_092104514.1

49. Sodium proton antiporter (H:NA is 2)
   Sodium [cytosol] + 2 H+ [extracellular space] -> 2 H+ [cytosol] + Sodium [extracellular space]
   Genes: WP_092107032.1

50. Nickel transport via ABC system, EC 3.6.3.24
   ATP [cytosol] + H2O [cytosol] + Nickel [extracellular space] -> ADP [cytosol] + H+ [cytosol] + Nickel [cytosol] + Phosphate [cytosol]

51. Phosphate transport via ABC system, EC 3.6.3.27
   ATP [cytosol] + H2O [cytosol] + Phosphate [extracellular space] -> ADP [cytosol] + H+ [cytosol] + 2 Phosphate [cytosol]
   Genes: WP_092104925.1 or WP_092106015.1

52. L-proline transport via ABC system
   ATP [cytosol] + H2O [cytosol] + L-Proline [extracellular space] -> ADP [cytosol] + H+ [cytosol] + Phosphate [cytosol] + L-Proline [cytosol]
   Genes: WP_092105660.1 and WP_092105662.1 and WP_092105664.1

53. SKMt2
   H+ [extracellular space] + Shikimate [extracellular space] <-> H+ [cytosol] + Shikimate [cytosol]
   Genes: WP_092102549.1

54. Sulfate transport in via proton symport
   H+ [extracellular space] + Sulfate [extracellular space] -> H+ [cytosol] + Sulfate [cytosol]
   Genes: WP_092104915.1 or WP_092107044.1

55. Spermidine transport in via proton symport
   H+ [periplasm] + Spermidine [periplasm] -> H+ [cytosol] + Spermidine [cytosol]

56. Sulfur diffusion
   Sulfur [extracellular space] <-> Sulfur [cytosol]
   Genes: none (spontaneous)

57. Tartrate/succinate antiporter
   Succinate [cytosol] + L-tartrate [extracellular space] <-> L-tartrate [cytosol] + Succinate [extracellular space]
   Genes: WP_092101911.1 or WP_092105365.1

58. Thymine transport inout via proton symport
   H+ [extracellular space] + Thymine [extracellular space] <-> H+ [cytosol] + Thymine [cytosol]

59. L threonine reversible transport via proton symport
   H+ [extracellular space] + L-Threonine [extracellular space] <-> H+ [cytosol] + L-Threonine [cytosol]
   Genes: WP_092106152.1

60. Uracil transport in via proton symport
   H+ [extracellular space] + Uracil [extracellular space] -> H+ [cytosol] + Uracil [cytosol]
   Genes: WP_092102388.1

61. Urate permease
   H+ [extracellular space] + Urate [extracellular space] <-> H+ [cytosol] + Urate [cytosol]
   Genes: WP_092104994.1

62. Xanthine transport in via proton symport
   H+ [extracellular space] + Xanthine [extracellular space] -> H+ [cytosol] + Xanthine [cytosol]
   Genes: WP_092104994.1

63. D-xylose transport via ABC system
   ATP [cytosol] + H2O [cytosol] + D-Xylose [extracellular space] -> ADP [cytosol] + H+ [cytosol] + Phosphate [cytosol] + D-Xylose [cytosol]
   Genes: WP_092106704.1 and WP_092106834.1 and WP_092109413.1

64. D-xylose transport in via proton symport
   H+ [extracellular space] + D-Xylose [extracellular space] -> H+ [cytosol] + D-Xylose [cytosol]
   Genes: WP_092102391.1 or WP_092106416.1

65. Calcium transport inout via proton antiporter
   Calcium [cytosol] + H+ [extracellular space] <-> H+ [cytosol] + Calcium [extracellular space]
   Genes: WP_092109335.1

66. Citrate transport in via Ca complex
   Calcium [extracellular space] + Citrate [extracellular space] + H+ [extracellular space] -> Calcium [cytosol] + Citrate [cytosol] + H+ [cytosol]
   Genes: WP_092107374.1

67. Citrate transport in via Zn complex
   Citrate [extracellular space] + H+ [extracellular space] + Zinc [extracellular space] -> Citrate [cytosol] + H+ [cytosol] + Zinc [cytosol]

68. Zinc transport out via antiport
   Zinc [cytosol] + H+ [extracellular space] + Potassium [extracellular space] -> H+ [cytosol] + Potassium [cytosol] + Zinc [extracellular space]
   Genes: WP_092105682.1

69. Copper transport via ABC system, EC 3.6.3.4
   ATP [cytosol] + H2O [cytosol] + Cu2+ [extracellular space] -> ADP [cytosol] + Cu2+ [cytosol] + H+ [cytosol] + Phosphate [cytosol]
   Genes: WP_092108915.1

70. Copper export via ATPase, EC 3.6.3.4
   ATP [cytosol] + Cu2+ [cytosol] + H2O [cytosol] -> ADP [cytosol] + H+ [cytosol] + Phosphate [cytosol] + Cu2+ [extracellular space]
   Genes: WP_092105568.1 or WP_092105570.1 or WP_092105609.1 or WP_092108915.1

Subsystem: Transport